Glycine biosynthesis in Parendozoicomonas haliclonae

Class: Amino-acid biosynthesis. Proteins placed by automatic annotation (unreviewed entries).

Sub-pathway: glycine from L-serine
Step 1 of 1: glycine hydroxymethyltransferase (EC 2.1.2.1). Genes: glyA2 (EHSB41UT_03307, A0A1X7AMM0)
  (6R)-5,10-methylene-5,6,7,8-tetrahydrofolate + glycine + H2O = (6S)-5,6,7,8-tetrahydrofolate + L-serine [RHEA:15481]
